# Teichoic acid biosynthesis - Roseinatronobacter sp. S2
KEGG pathway pbae00552
Organism: Roseinatronobacter sp. S2 (Prokaryotes > Bacteria > Alphaproteobacteria > Roseinatronobacter)
The steps and any description are KEGG's general ones. This genome's genes are matched to them by orthology.
Class: Metabolism > Glycan biosynthesis and metabolism

Reactions
di-trans,poly-cis-Undecaprenyl diphosphate => di-trans,poly-cis-Undecaprenyl phosphate. di-trans,poly-cis-Undecaprenyl diphosphate + H2O <=> di-trans,poly-cis-Undecaprenyl phosphate + Orthophosphate (R05627, EC 3.6.1.27). Catalysed by undecaprenyl-diphosphatase: P8S53_06060.
